Purine nucleoside salvage in Oreocharis arfaki

Class: Purine metabolism. Proteins placed by automatic annotation (unreviewed entries).

Member: purine-nucleoside phosphorylase (EC 2.4.2.1). Genes: Pnp (OREARF_R01252, A0A7K6KM02)
  inosine + phosphate = alpha-D-ribose 1-phosphate + hypoxanthine [RHEA:27646]
  guanosine + phosphate = alpha-D-ribose 1-phosphate + guanine [RHEA:13233]
  2'-deoxyguanosine + phosphate = 2-deoxy-alpha-D-ribose 1-phosphate + guanine [RHEA:27738]
  2'-deoxyinosine + phosphate = 2-deoxy-alpha-D-ribose 1-phosphate + hypoxanthine [RHEA:27750]
